Coenzyme A biosynthesis in Vibrio nereis

Class: Cofactor biosynthesis. Proteins placed by automatic annotation (unreviewed entries).

Sub-pathway: CoA from (R)-pantothenate
Step 1 of 5: pantothenate kinase (EC 2.7.1.33). Genes: coaA (AKJ17_14650, A0A0M0HLJ6)
  (R)-pantothenate + ATP = (R)-4'-phosphopantothenate + ADP + H(+) [RHEA:16373]
Step 3 of 5: phosphopantothenoylcysteine decarboxylase (EC 4.1.1.36); phosphopantothenate--cysteine ligase (CTP) (EC 6.3.2.5). Genes: coaBC (AKJ17_13230, A0A0M0HLI0)
  N-[(R)-4-phosphopantothenoyl]-L-cysteine + H(+) = (R)-4'-phosphopantetheine + CO2 [RHEA:16793]
  (R)-4'-phosphopantothenate + L-cysteine + CTP = N-[(R)-4-phosphopantothenoyl]-L-cysteine + CMP + diphosphate + H(+) [RHEA:19397]
Step 4 of 5: pantetheine-phosphate adenylyltransferase (EC 2.7.7.3). Genes: coaD (AKJ17_13280, A0A0M0HLE6)
  (R)-4'-phosphopantetheine + ATP + H(+) = 3'-dephospho-CoA + diphosphate [RHEA:19801]
Step 5 of 5: dephospho-CoA kinase (EC 2.7.1.24). Genes: coaE (AKJ17_02430, A0A0M0HSM3)
  3'-dephospho-CoA + ATP = ADP + CoA + H(+) [RHEA:18245]
